Glycolysis/gluconeogenesis in Aliivibrio finisterrensis
Subsystem of Aliivibrio_finisterrensis_MAG_01_testmultiplegenomes (TheMEMOLab/SalmonMicrobialGenomeAtlas_SMGA), a genome-scale metabolic model of Aliivibrio finisterrensis. It holds 31 reactions and 18 genes.

1. 6-phospho-beta-glucosidase (6PHBG), EC 3.2.1.86
   H2O + Salicin 6-phosphate -> 2-(Hydroxymethyl)phenol + D-Glucose 6-phosphate  (cytosol)
   Genes: Aliivibrio_finisterrensis_MAG_01__testmultiplegenomes.RAST.CDS.629

2. Glucose-6-Phosphate Isomerase (PGI), EC 5.3.1.9
   D-Glucose 6-phosphate <-> D-Fructose 6-phosphate  (cytosol)
   Genes: Aliivibrio_finisterrensis_MAG_01__testmultiplegenomes.RAST.CDS.1377

3. beta-D-Glucose 6-phosphate ketol-isomerase (G6PI3), EC 5.3.1.9
   beta-D-glucose 6-phosphate <-> D-Fructose 6-phosphate  (cytosol)
   Genes: Aliivibrio_finisterrensis_MAG_01__testmultiplegenomes.RAST.CDS.1377

4. Phosphofructokinase (PFK), EC 2.7.1.11
   ATP + D-Fructose 6-phosphate -> ADP + D-Fructose 1,6-bisphosphate + H+  (cytosol)
   Genes: Aliivibrio_finisterrensis_MAG_01__testmultiplegenomes.RAST.CDS.90

5. Fructose-Bisphosphate Aldolase (FBA), EC 4.1.2.13
   D-Fructose 1,6-bisphosphate <-> Dihydroxyacetone phosphate + Glyceraldehyde 3-phosphate  (cytosol)
   Genes: Aliivibrio_finisterrensis_MAG_01__testmultiplegenomes.RAST.CDS.1042

6. Triose-Phosphate Isomerase (TPI), EC 5.3.1.1
   Dihydroxyacetone phosphate <-> Glyceraldehyde 3-phosphate  (cytosol)
   Genes: Aliivibrio_finisterrensis_MAG_01__testmultiplegenomes.RAST.CDS.67

7. Glyceraldehyde-3-Phosphate Dehydrogenase (GAPD), EC 1.2.1.12, 1.2.1.59
   Glyceraldehyde 3-phosphate + NAD+ + phosphate <-> 3-Phospho-D-glyceroyl phosphate + H+ + NADH  (cytosol)

8. Phosphoglycerate Kinase (PGK), EC 2.7.2.3
   3-Phospho-D-glycerate + ATP <-> 3-Phospho-D-glyceroyl phosphate + ADP  (cytosol)
   Genes: Aliivibrio_finisterrensis_MAG_01__testmultiplegenomes.RAST.CDS.1041

9. Fructose-Bisphosphatase (FBP), EC 3.1.3.11
   D-Fructose 1,6-bisphosphate + H2O -> D-Fructose 6-phosphate + phosphate  (cytosol)
   Genes: Aliivibrio_finisterrensis_MAG_01__testmultiplegenomes.RAST.CDS.862

10. Phosphoglucomutase (PGMT), EC 5.4.2.2, 5.4.2.5, 5.4.2.8
   D-Glucose 1-phosphate <-> D-Glucose 6-phosphate  (cytosol)
   Genes: Aliivibrio_finisterrensis_MAG_01__testmultiplegenomes.RAST.CDS.129

11. Salicin 6 phosphate glucohydrolase (6PHBG2)
   H2O + Salicin 6-phosphate -> 2-(Hydroxymethyl)phenol + beta-D-glucose 6-phosphate  (cytosol)
   Genes: Aliivibrio_finisterrensis_MAG_01__testmultiplegenomes.RAST.CDS.629

12. Arbutin 6-phosphate glucohydrolase (AB6PGH), EC 3.2.1.86
   Arbutin 6-phosphate + H2O -> D-Glucose 6-phosphate + Hydroquinone  (cytosol)
   Genes: Aliivibrio_finisterrensis_MAG_01__testmultiplegenomes.RAST.CDS.629

13. Arbutin 6-phosphate glucohydrolase (AB6PGH2)
   Arbutin 6-phosphate + H2O -> beta-D-glucose 6-phosphate + Hydroquinone  (cytosol)
   Genes: Aliivibrio_finisterrensis_MAG_01__testmultiplegenomes.RAST.CDS.629

14. Aldehyde Dehydrogenase (Acetaldehyde, NAD) (ALDD2x), EC 1.2.1.3, 1.2.1.5
   Acetaldehyde + H2O + NAD+ -> Acetate + 2 H+ + NADH  (cytosol)
   Genes: Aliivibrio_finisterrensis_MAG_01__testmultiplegenomes.RAST.CDS.264

15. Acetyl Coenzyme A Synthetase (ACS), EC 6.2.1.1
   Acetate + ATP + CoA -> Acetyl-CoA + AMP + Diphosphate  (cytosol)
   Genes: Aliivibrio_finisterrensis_MAG_01__testmultiplegenomes.RAST.CDS.757

16. pyruvate dehydrogenase (dihydrolipoamide) reversible (PDHbr), EC 2.3.1.12, 2.3.1.168
   S-Acetyldihydrolipoamide + CoA <-> Acetyl-CoA + dihydrolipoamide  (cytosol)
   Genes: Aliivibrio_finisterrensis_MAG_01__testmultiplegenomes.RAST.CDS.1219

17. pyruvate dehydrogenase (dihydrolipoamide dehydrogenase) (PDHc)
   dihydrolipoamide + NAD+ -> H+ + lipoamide + NADH  (cytosol)
   Genes: (Aliivibrio_finisterrensis_MAG_01__testmultiplegenomes.RAST.CDS.18 or Aliivibrio_finisterrensis_MAG_01__testmultiplegenomes.RAST.CDS.49) or Aliivibrio_finisterrensis_MAG_01__testmultiplegenomes.RAST.CDS.1218

18. pyruvate dehydrogenase (lipoamide) (PDHa), EC 1.2.4.1
   H+ + lipoamide + Pyruvate -> S-Acetyldihydrolipoamide + CO2  (cytosol)

19. Aldehyde Dehydrogenase (Acetaldehyde, NADP) (ALDD2y), EC 1.2.1.-, 1.2.1.4, 1.2.1.5
   Acetaldehyde + H2O + NADP+ -> Acetate + 2 H+ + NADPH  (cytosol)
   Genes: Aliivibrio_finisterrensis_MAG_01__testmultiplegenomes.RAST.CDS.1027

20. 6-phospho-beta-glucosidase (BGLA1)
   6-Phospho-beta-D-glucosyl-(1,4)-D-glucose + H2O -> D-Glucose 6-phosphate + D-glucose  (cytosol)
   Genes: Aliivibrio_finisterrensis_MAG_01__testmultiplegenomes.RAST.CDS.629

21. aldose 1-epimerase (glucose), reversible (GALM1r)
   beta D-glucose <-> D-glucose  (cytosol)
   Genes: Aliivibrio_finisterrensis_MAG_01__testmultiplegenomes.RAST.CDS.1182

22. Enolase (ENO), EC 4.2.1.11
   D-Glycerate 2-phosphate <-> H2O + Phosphoenolpyruvate  (cytosol)
   Genes: Aliivibrio_finisterrensis_MAG_01__testmultiplegenomes.RAST.CDS.188

23. Pyruvate Kinase (PYK), EC 2.7.1.40
   ADP + H+ + Phosphoenolpyruvate -> ATP + Pyruvate  (cytosol)
   Genes: Aliivibrio_finisterrensis_MAG_01__testmultiplegenomes.RAST.CDS.1363

24. GTP:Pyruvate O2-Phosphotransferase (r0122)
   GDP + H+ + Phosphoenolpyruvate -> GTP + Pyruvate  (cytosol)
   Genes: Aliivibrio_finisterrensis_MAG_01__testmultiplegenomes.RAST.CDS.1363

25. CTP:Pyruvate O2-Phosphotransferase (r0153)
   CDP + H+ + Phosphoenolpyruvate -> CTP + Pyruvate  (cytosol)
   Genes: Aliivibrio_finisterrensis_MAG_01__testmultiplegenomes.RAST.CDS.1363

26. UTP:Pyruvate O2-Phosphotransferase (r0165)
   H+ + Phosphoenolpyruvate + UDP -> Pyruvate + UTP  (cytosol)
   Genes: Aliivibrio_finisterrensis_MAG_01__testmultiplegenomes.RAST.CDS.1363

27. DATP:Pyruvate O2-Phosphotransferase (r0280), EC 2.7.1.40
   dADP + H+ + Phosphoenolpyruvate -> dATP + Pyruvate  (cytosol)
   Genes: Aliivibrio_finisterrensis_MAG_01__testmultiplegenomes.RAST.CDS.1363

28. DATP:Pyruvate O2-Phosphotransferase (r0413)
   dGDP + H+ + Phosphoenolpyruvate -> dGTP + Pyruvate  (cytosol)
   Genes: Aliivibrio_finisterrensis_MAG_01__testmultiplegenomes.RAST.CDS.1363

29. Phosphofructokinase (PFK_2), EC 2.7.1.11, 2.7.1.144, 2.7.1.56
   ATP + D-Tagatose 6-phosphate -> ADP + H+ + D-Tagatose 1,6-biphosphate  (cytosol)
   Genes: Aliivibrio_finisterrensis_MAG_01__testmultiplegenomes.RAST.CDS.90

30. Phosphoglycerate Mutase (PGM), EC 5.4.2.1, 5.4.2.11, 5.4.2.12
   D-Glycerate 2-phosphate <-> 3-Phospho-D-glycerate  (cytosol)

31. D-Glyceraldehyde:NAD+ Oxidoreductase Ec:1.2.1.3 (r0392)
   D-Glyceraldehyde + H2O + NAD+ <-> D-glycerate + 2 H+ + NADH  (cytosol)
   Genes: Aliivibrio_finisterrensis_MAG_01__testmultiplegenomes.RAST.CDS.264